# Blmh
Organism: Rattus norvegicus (translated from human by orthology)
Identifier: P70645
Protein name: Bleomycin hydrolase

Regulation collected from pathway and interaction resources:
Trio acts on Blmh [HPRD, PhosphoPoint, SPIKE; PMID 16169070]
A6KQK1 induces transcription of Blmh [TRRUST, DoRothEA confidence D; PMID 21190945]
Irf1 induces transcription of Blmh [HTRI, HTRIdb, DoRothEA confidence D; PMID 21190945]
Irf2 induces transcription of Blmh [HTRI, HTRIdb, DoRothEA confidence D; PMID 21190945]
Sp1 (Transcription factor Sp1) induces transcription of Blmh [DoRothEA-A, ExTRI, HTRI, HTRIdb, TRRUST, DoRothEA confidence A; PMID 21190945]
Binding partners, no direction known: A6JR91 [HINT, InnateDB, IntAct; PMID 25910212, 33961781, 25416956, 28514442, 31515488]; App [HINT, HPRD, Lit-BM-17, SPIKE; PMID 10973933, 11350084, 16189514]; Blmh [HINT, HPRD, HuRI, IntAct; PMID 10404591, 35467071, 16189514, 25416956, 31515488, 32296183]; Kbtbd7 [HPRD, SPIKE; PMID 16189514]; LOC120093247 [HPRD, Lit-BM-17; PMID 10353821]; LOC120094652 [HPRD, Lit-BM-17; PMID 10353821]; LOC120098629 [HPRD, Lit-BM-17; PMID 10353821]; LOC134484088 [HPRD, Lit-BM-17; PMID 10353821]; Ntaq1 [InnateDB, IntAct; PMID 25416956, 31515488]; Rpl11 [HPRD, Lit-BM-17, SPIKE; PMID 10353821, 16189514]; Rpl29 [HPRD, Lit-BM-17; PMID 10353821]; Rps29-ps20 [HPRD, Lit-BM-17; PMID 10353821]; Ube2i [HPRD, SPIKE; PMID 9855622, 16713569]